Organism: Oceanisphaera profunda SM1222, genome GCF_002157895.1 (Gammaproteobacteria); 10 of 18 orthologous groups of one pathway present.

- Pgi, Glucose-6-phosphate isomerase (COG0166; EC 5.3.1.9): CBP31_RS03320 (WP_087034856.1, 546 aa)
  alpha-D-glucose 6-phosphate = beta-D-fructose 6-phosphate
- PfkA, 6-phosphofructokinase, ATP- or PPi-dependent (COG0205; EC 2.7.1.11;EC 2.7.1.90): CBP31_RS01070 (WP_087034477.1, 320 aa)
  beta-D-fructose 6-phosphate + ATP = beta-D-fructose 1,6-bisphosphate + ADP + H(+); beta-D-fructose 6-phosphate + diphosphate = beta-D-fructose 1,6-bisphosphate + phosphate + H(+)
- RbsK, 6-phosphofructokinase, ribokinase family (COG0524; EC 2.7.1.11): CBP31_RS02500 (WP_087034725.1, 304 aa), CBP31_RS09330 (WP_087036651.1, 318 aa)
  beta-D-fructose 6-phosphate + ATP = beta-D-fructose 1,6-bisphosphate + ADP + H(+)
- Fba, Fructose bisphosphate aldolase, class II (COG0191; EC 4.1.2.13): CBP31_RS02715 (WP_087034764.1, 359 aa)
  beta-D-fructose 1,6-bisphosphate = D-glyceraldehyde 3-phosphate + dihydroxyacetone phosphate
- TpiA, Triosephosphate isomerase (COG0149; EC 5.3.1.1): CBP31_RS01065 (WP_227875088.1, 254 aa)
  D-glyceraldehyde 3-phosphate = dihydroxyacetone phosphate
- GapA, Glyceraldehyde-3-phosphate dehydrogenase (COG0057; EC 1.2.1.12): CBP31_RS02725 (WP_087034766.1, 339 aa), CBP31_RS13645 (WP_087038204.1, 331 aa), CBP31_RS13655 (WP_087038208.1, 476 aa)
  D-glyceraldehyde 3-phosphate + phosphate + NAD(+) = (2R)-3-phospho-glyceroyl phosphate + NADH + H(+)
- Pgk, 3-phosphoglycerate kinase (COG0126; EC 2.7.2.3): CBP31_RS02720 (WP_087034765.1, 387 aa)
  (2R)-3-phosphoglycerate + ATP = (2R)-3-phospho-glyceroyl phosphate + ADP
- GpmI, Phosphoglycerate mutase, BPG-independent (COG0696; EC 5.4.2.12): CBP31_RS06270 (WP_087035534.1, 510 aa)
  (2R)-2-phosphoglycerate = (2R)-3-phosphoglycerate
- Eno, Enolase (COG0148; EC 4.2.1.11): CBP31_RS04610 (WP_087035084.1, 433 aa)
  (2R)-2-phosphoglycerate = phosphoenolpyruvate + H2O
- PykF, Pyruvate kinase (COG0469; EC 2.7.1.40): CBP31_RS01340 (WP_087034525.1, 479 aa)
  pyruvate + ATP = phosphoenolpyruvate + ADP + H(+)
Not found in this genome: Glk (COG0837), Hxk (COG5026), OxdD (COG2140), Pfk2 (COG4809), Fba1 (COG3588), FbaB (COG1830), GpmA (COG0588), ApgM (COG3635)

Pathway or system: Glycolysis.
